Isopentenyl diphosphate biosynthesis via DXP pathway in Oceanospirillum linum

Class: Isoprenoid biosynthesis. Proteins placed by automatic annotation (unreviewed entries).

Sub-pathway: isopentenyl diphosphate from 1-deoxy-D-xylulose 5-phosphate
Step 1 of 6: 1-deoxy-D-xylulose-5-phosphate reductoisomerase (EC 1.1.1.267). Genes: dxr (BTA35_0203895, A0A1T1HFJ5)
  2-C-methyl-D-erythritol 4-phosphate + NADP(+) = 1-deoxy-D-xylulose 5-phosphate + NADPH + H(+) [RHEA:13717]
Step 2 of 6: 2-C-methyl-D-erythritol 4-phosphate cytidylyltransferase (EC 2.7.7.60). Genes: ispD (BTA35_0203815, A0A1T1HGM8)
  2-C-methyl-D-erythritol 4-phosphate + CTP + H(+) = 4-CDP-2-C-methyl-D-erythritol + diphosphate [RHEA:13429]
Step 3 of 6: 4-(cytidine 5'-diphospho)-2-C-methyl-D-erythritol kinase (EC 2.7.1.148). Genes: ispE (BTA35_0213145, A0A1T1H9A0)
  4-CDP-2-C-methyl-D-erythritol + ATP = 4-CDP-2-C-methyl-D-erythritol 2-phosphate + ADP + H(+) [RHEA:18437]
Step 4 of 6: 2-C-methyl-D-erythritol 2,4-cyclodiphosphate synthase (EC 4.6.1.12). Genes: ispF (BTA35_0203810, A0A1T1HFM3)
  4-CDP-2-C-methyl-D-erythritol 2-phosphate = 2-C-methyl-D-erythritol 2,4-cyclic diphosphate + CMP [RHEA:23864]
Step 5 of 6: (E)-4-hydroxy-3-methylbut-2-enyl-diphosphate synthase (flavodoxin) (EC 1.17.7.3). Genes: ispG (BTA35_0204120, A0A1T1HFT4)
  (2E)-4-hydroxy-3-methylbut-2-enyl diphosphate + oxidized [flavodoxin] + H2O + 2 H(+) = 2-C-methyl-D-erythritol 2,4-cyclic diphosphate + reduced [flavodoxin] [RHEA:43604]
Step 6 of 6: 4-hydroxy-3-methylbut-2-enyl diphosphate reductase (EC 1.17.7.4). Genes: ispH (BTA35_0209070, A0A1T1HC35)
  isopentenyl diphosphate + 2 oxidized [2Fe-2S]-[ferredoxin] + H2O = (2E)-4-hydroxy-3-methylbut-2-enyl diphosphate + 2 reduced [2Fe-2S]-[ferredoxin] + 2 H(+) [RHEA:24488]
  dimethylallyl diphosphate + 2 oxidized [2Fe-2S]-[ferredoxin] + H2O = (2E)-4-hydroxy-3-methylbut-2-enyl diphosphate + 2 reduced [2Fe-2S]-[ferredoxin] + 2 H(+) [RHEA:24825]
